1,2-propanediol degradation in Anatilimnocola aggregata

Class: Polyol metabolism. Proteins placed by automatic annotation (unreviewed entries).

Member: phosphate propanoyltransferase (EC 2.3.1.222). Genes: pduL (ETAA8_50700, A0A517YIB0)
  propanoyl-CoA + phosphate = propanoyl phosphate + CoA [RHEA:28046]
